GMP biosynthesis in Trichinella murrelli

Class: Purine metabolism. Proteins placed by automatic annotation (unreviewed entries).

Other members. Genes: Gmps (T05_15169, A0A0V0TPQ0)
